Organism: Silvanigrella paludirubra. Proteins placed by automatic annotation (unreviewed entries).

Sub-pathway: (S)-malate from fumarate
Step 1 of 1: fumarate hydratase (EC 4.2.1.2). Genes: fumC (GCL60_13440, A0A6N6VNS6)
  (S)-malate = fumarate + H2O [RHEA:12460]

Sub-pathway: isocitrate from oxaloacetate
Step 1 of 2: citrate synthase (unknown stereospecificity) (EC 2.3.3.16); citrate (Si)-synthase (EC 2.3.3.1). Genes: GCL60_14365 (A0A6N6VPR4), GCL60_08220 (A0A6N6VTF8)
  oxaloacetate + acetyl-CoA + H2O = citrate + CoA + H(+) [RHEA:16845]
Step 2 of 2: aconitate hydratase (EC 4.2.1.3). Genes: GCL60_09220 (A0A6N6VT22)
  citrate = D-threo-isocitrate [RHEA:10336]

Sub-pathway: succinate from succinyl-CoA (ligase route)
Step 1 of 1: succinate--CoA ligase (ADP-forming) (EC 6.2.1.5); succinate--CoA ligase (GDP-forming) (EC 6.2.1.4). Genes: sucC (GCL60_07690, A0A6N6VRI9), sucD (GCL60_07685, A0A6N6VT58)
  succinate + ATP + CoA = succinyl-CoA + ADP + phosphate [RHEA:17661]
  GTP + succinate + CoA = succinyl-CoA + GDP + phosphate [RHEA:22120]

Pathway: tricarboxylic acid cycle (carbohydrate metabolism) in Silvanigrella paludirubra.
